A KEGG organism pathway
Organism: Cloacibacillus porcorum (Prokaryotes > Bacteria > Synergistota > Cloacibacillus)
Derived from the reference map by orthology, which does not show that the pathway is active here.

## Reactions
- 2-Hydroxy-2,4-pentadienoate => 4-Hydroxy-2-oxopentanoate. 2-Hydroxy-2,4-pentadienoate + H2O <=> 4-Hydroxy-2-oxopentanoate (R02601, EC 4.2.1.80). Catalysed by 2-keto-4-pentenoate hydratase: BED41_05590.
- 2-Hydroxymuconate <=> gamma-Oxalocrotonate (R03966, EC 5.3.2.6). Catalysed by 4-oxalocrotonate tautomerase: BED41_01195, BED41_03270, BED41_14075.
- 2-Maleylacetate => 3-Oxoadipate. 3-Oxoadipate + NAD+ <=> 2-Maleylacetate + NADH + H+ (R02988, EC 1.3.1.32). Catalysed by maleylacetate reductase: BED41_00510.
- 2-Maleylacetate => 3-Oxoadipate. 3-Oxoadipate + NADP+ <=> 2-Maleylacetate + NADPH + H+ (R02989, EC 1.3.1.32). Catalysed by maleylacetate reductase: BED41_00510.
- 2-Carboxy-2,5-dihydro-5-oxofuran-2-acetate <=> 2-Oxo-2,3-dihydrofuran-5-acetate. 2-Carboxy-2,5-dihydro-5-oxofuran-2-acetate <=> 2-Oxo-2,3-dihydrofuran-5-acetate + CO2 (R03470, EC 4.1.1.44). Catalysed by 4-carboxymuconolactone decarboxylase: BED41_01265.
- Acetoacetyl-CoA => Acetyl-CoA. 2 Acetyl-CoA <=> CoA + Acetoacetyl-CoA (R00238, EC 2.3.1.9). Catalysed by acetyl-CoA C-acetyltransferase: BED41_01560, BED41_10190.
- Glutaconyl-1-CoA => Crotonoyl-CoA. Glutaconyl-1-CoA <=> Crotonoyl-CoA + CO2 (R03028, EC 1.3.8.6, 7.2.4.5). Catalysed by carboxybiotin decarboxylase: BED41_04310, BED41_12265, BED41_13460; glutaconyl-CoA/methylmalonyl-CoA decarboxylase subunit gamma: BED41_04305; glutaconyl-CoA/methylmalonyl-CoA decarboxylase subunit delta: BED41_04300.

## Compounds on the reference map, across all species
Pyruvate; Acetyl-CoA; Oxaloacetate; Acetaldehyde; Catechol; Succinyl-CoA; Phenol; 4-Hydroxybenzoate; Benzoate; 2,3-Dihydroxybenzoate; 3,4-Dihydroxybenzoate; Acetoacetyl-CoA; Benzoyl-CoA; Glutaryl-CoA; Hydroquinone; 3-Hydroxybenzoate; 2-Hydroxy-2,4-pentadienoate; 2,5-Dihydroxybenzoate; 2-Hydroxymuconate semialdehyde; 3-Oxoadipate; Crotonoyl-CoA; Pimeloyl-CoA; (S)-3-Hydroxybutanoyl-CoA; 3-Carboxy-cis,cis-muconate; 2-Carboxy-2,5-dihydro-5-oxofuran-2-acetate; Benzene; Resorcinol; 2-Maleylacetate; 3-Oxoadipyl-CoA; Glutaconyl-1-CoA; cis,cis-Muconate; 2-Hydroxymuconate; 4-Methoxybenzoate; Benzene-1,2,4-triol; 4-Hydroxybenzoyl-CoA; gamma-Oxalocrotonate; 2-Oxo-2,3-dihydrofuran-5-acetate; 4-Hydroxy-2-oxopentanoate; 2-Pyrone-4,6-dicarboxylate; 3-Hydroxy-cis,cis-muconate; 4-Oxocyclohexanecarboxylate; cis-1,2-Dihydrobenzene-1,2-diol; 4-Carboxy-4-hydroxy-2-oxoadipate; (1E,3E)-4-Hydroxybuta-1,3-diene-1,2,4-tricarboxylate; trans-4-Hydroxycyclohexanecarboxylate; (1E)-4-Oxobut-1-ene-1,2,4-tricarboxylate; 3-Carboxy-2-hydroxymuconate semialdehyde; 4-Carboxy-2-hydroxymuconate semialdehyde; 3-Carboxy-2,5-dihydro-5-oxofuran-2-acetate; 2-Hydroxy-2-hydropyrone-4,6-dicarboxylate; Parapyruvate; 4-Methylene-2-oxoglutarate; (1R,6S)-1,6-Dihydroxycyclohexa-2,4-diene-1-carboxylate; Cyclohexa-1,5-diene-1-carbonyl-CoA; 2-Aminobenzenesulfonate; 3-Sulfocatechol; 3-Hydroxypimeloyl-CoA; 3-Oxopimeloyl-CoA; 6-Carboxyhex-2-enoyl-CoA; 6-Hydroxycyclohex-1-ene-1-carbonyl-CoA; Cyclohexa-2,5-diene-1-carbonyl-CoA; Cyclohexa-1,4-diene-1-carbonyl-CoA; Cyclohex-1-ene-1-carbonyl-CoA; 2-Hydroxycyclohexane-1-carbonyl-CoA; 2-Oxocyclohexane-1-carbonyl-CoA; 6-Oxocyclohex-1-ene-1-carbonyl-CoA; Cyclohexane-1-carboxylate; Cyclohexane-1-carbonyl-CoA; 5-Carboxy-2-pentenoyl-CoA; (S)-5-Oxo-2,5-dihydrofuran-2-acetate; 3,4-Didehydroadipyl-CoA; 3,4-Didehydroadipyl-CoA semialdehyde; 2,3-Epoxy-2,3-dihydrobenzoyl-CoA; 2,6-Dihydroxybenzoate; cis-4-Hydroxycyclohexane-1-carboxylate; 4-Oxocyclohex-2-ene-1-carboxylate; 4-Oxocyclohex-2,5-dienecarboxylate

The pathway described above: Benzoate degradation - Cloacibacillus porcorum
KEGG pathway cpor00362
Class: Metabolism > Xenobiotics biodegradation and metabolism

## Related pathways
- Glycolysis / Gluconeogenesis; Citrate cycle (TCA cycle); Tyrosine metabolism; Phenylalanine metabolism; Chlorocyclohexane and chlorobenzene degradation; Aminobenzoate degradation; Folate biosynthesis
